7,8-dihydroneopterin triphosphate biosynthesis in Pleionea mediterranea

Class: Cofactor biosynthesis. Proteins placed by automatic annotation (unreviewed entries).

Sub-pathway: 7,8-dihydroneopterin triphosphate from GTP
Step 1 of 1: GTP cyclohydrolase I (EC 3.5.4.16). Genes: folE (C8D97_108201, A0A316FK28)
  GTP + H2O = 7,8-dihydroneopterin 3'-triphosphate + formate + H(+) [RHEA:17473]
